Pathway: Pyrimidine metabolism - Lutaonella thermophila JCM 15069
KEGG pathway ltp00240
Organism: Lutaonella thermophila JCM 15069
Genes are placed on KEGG's reference pathway by orthology. The organism may not use every step.
Only part of this genome's gene assignments is listed here.
Class: Metabolism > Nucleotide metabolism

## Reactions
* Orotate + 5-Phospho-alpha-D-ribose 1-diphosphate <=> Orotidine 5'-phosphate. Orotidine 5'-phosphate + Diphosphate <=> Orotate + 5-Phospho-alpha-D-ribose 1-diphosphate (R01870, EC 2.4.2.10). Catalysed by orotate phosphoribosyltransferase: pyrE (JCM15069_00200).
* Uridine => UMP. ATP + Uridine <=> ADP + UMP (R00964, EC 2.7.1.48). Catalysed by uridine kinase: udk (JCM15069_13090).
* Uridine => UMP. UTP + Uridine <=> UDP + UMP (R00967). Catalysed by uridine kinase: udk.
* Uridine => UMP. GTP + Uridine <=> GDP + UMP (R00968, EC 2.7.1.48). Catalysed by uridine kinase: udk.
* Uridine => UMP. ITP + Uridine <=> IDP + UMP (R00970). Catalysed by uridine kinase: udk.
* Uridine => UMP. dGTP + Uridine <=> dGDP + UMP (R01880). Catalysed by uridine kinase: udk.
* Uridine => UMP. dTTP + Uridine <=> dTDP + UMP (R02097). Catalysed by uridine kinase: udk.
* Uridine => UMP. dCTP + Uridine <=> dCDP + UMP (R02327). Catalysed by uridine kinase: udk.
* Uridine => UMP. dUTP + Uridine <=> dUDP + UMP (R02332). Catalysed by uridine kinase: udk.
* Cytidine => CMP. ATP + Cytidine <=> ADP + CMP (R00513, EC 2.7.1.48). Catalysed by uridine kinase: udk.
* Cytidine => CMP. UTP + Cytidine <=> UDP + CMP (R00516). Catalysed by uridine kinase: udk.
* Cytidine => CMP. GTP + Cytidine <=> GDP + CMP (R00517, EC 2.7.1.48). Catalysed by uridine kinase: udk.
* Cytidine => CMP. dATP + Cytidine <=> dADP + CMP (R01548). Catalysed by uridine kinase: udk.
* Cytidine => CMP. dGTP + Cytidine <=> dGDP + CMP (R02091). Catalysed by uridine kinase: udk.
* Cytidine => CMP. dCTP + Cytidine <=> dCDP + CMP (R02371). Catalysed by uridine kinase: udk.
* Cytidine => CMP. dUTP + Cytidine <=> dUDP + CMP (R02372). Catalysed by uridine kinase: udk.
